Lipoic acid metabolism - Cohnella sp. LGH
KEGG pathway cohl00785
Organism: Cohnella sp. LGH (Prokaryotes > Bacteria > Bacilli > Cohnella)
Genes are placed on KEGG's reference pathway by orthology. The organism may not use every step.
Only part of this genome's gene assignments is listed here.
Class: Metabolism > Metabolism of cofactors and vitamins

Lipoic acid biosynthesis, plants and bacteria, octanoyl-ACP => dihydrolipoyl-E2/H (module M00881, complete in this genome)
1) Octanoyl-[acp] => [Lipoyl-carrier protein E2]-N6-octanoyl-L-lysine. Octanoyl-[acp] + Lipoyl-carrier protein E2 <=> [Lipoyl-carrier protein E2]-N6-octanoyl-L-lysine + Acyl-carrier protein (R12427, EC 2.3.1.181). Catalysed by lipoyl(octanoyl) transferase: lipB (J4772_10370).
2) [Lipoyl-carrier protein E2]-N6-octanoyl-L-lysine => Enzyme N6-(dihydrolipoyl)lysine. [Lipoyl-carrier protein E2]-N6-octanoyl-L-lysine + [Fe-S] cluster scaffold protein carrying a [4Fe-4S]2+ cluster + 2 S-Adenosyl-L-methionine + 2 Reduced [2Fe-2S] ferredoxin + 8 H+ <=> Enzyme N6-(dihydrolipoyl)lysine + [Fe-S] cluster scaffold protein + 2 Hydrogen sulfide + 4 Fe2+ + 2 L-Methionine + 2 5'-Deoxyadenosine + 2 Oxidized [2Fe-2S] ferredoxin (R12423, EC 2.8.1.8). Catalysed by lipoyl synthase: lipA (J4772_20455).
3) From the substrate of step 1: Octanoyl-[acp] => [Glycine cleavage system H]-N6-octanoyl-L-lysine. Octanoyl-[acp] + Glycine cleavage system H <=> [Glycine cleavage system H]-N6-octanoyl-L-lysine + Acyl-carrier protein (R12428, EC 2.3.1.181). Catalysed by lipoyl(octanoyl) transferase: lipB.
4) [Glycine cleavage system H]-N6-octanoyl-L-lysine => Dihydrolipoylprotein. [Glycine cleavage system H]-N6-octanoyl-L-lysine + [Fe-S] cluster scaffold protein carrying a [4Fe-4S]2+ cluster + 2 S-Adenosyl-L-methionine + 2 Reduced [2Fe-2S] ferredoxin + 8 H+ <=> Dihydrolipoylprotein + [Fe-S] cluster scaffold protein + 2 Hydrogen sulfide + 4 Fe2+ + 2 L-Methionine + 2 5'-Deoxyadenosine + 2 Oxidized [2Fe-2S] ferredoxin (R12424, EC 2.8.1.8). Catalysed by lipoyl synthase: lipA.

Further reactions
- Pyruvate + Thiamin diphosphate => 2-(alpha-Hydroxyethyl)thiamine diphosphate. Pyruvate + Thiamin diphosphate <=> 2-(alpha-Hydroxyethyl)thiamine diphosphate + CO2 (R00014, EC 1.2.4.1). Catalysed by pyruvate dehydrogenase E1 component subunit alpha: pdhA (J4772_12290).
- 2-(alpha-Hydroxyethyl)thiamine diphosphate + Enzyme N6-(lipoyl)lysine <=> [Dihydrolipoyllysine-residue acetyltransferase] S-acetyldihydrolipoyllysine + Thiamin diphosphate (R03270, EC 1.2.4.1). Catalysed by pyruvate dehydrogenase E1 component subunit alpha: pdhA.
- [Dihydrolipoyllysine-residue acetyltransferase] S-acetyldihydrolipoyllysine => Acetyl-CoA + Enzyme N6-(dihydrolipoyl)lysine. Acetyl-CoA + Enzyme N6-(dihydrolipoyl)lysine <=> CoA + [Dihydrolipoyllysine-residue acetyltransferase] S-acetyldihydrolipoyllysine (R02569, EC 2.3.1.12). Catalysed by pyruvate dehydrogenase E2 component (dihydrolipoyllysine-residue acetyltransferase): J4772_12300.
- Enzyme N6-(dihydrolipoyl)lysine <=> Enzyme N6-(lipoyl)lysine. Enzyme N6-(dihydrolipoyl)lysine + NAD+ <=> Enzyme N6-(lipoyl)lysine + NADH + H+ (R07618, EC 1.8.1.4). Catalysed by dihydrolipoyl dehydrogenase: lpdA (J4772_10350), lpdA (J4772_12305).
- Glycine + Lipoylprotein <=> [Protein]-S8-aminomethyldihydrolipoyllysine + CO2 (R03425, EC 1.4.4.2). Catalysed by glycine cleavage system P protein (glycine dehydrogenase) subunit 1: gcvPA (J4772_29465).
- Dihydrolipoylprotein <=> Lipoylprotein. Dihydrolipoylprotein + NAD+ <=> Lipoylprotein + NADH + H+ (R03815, EC 1.8.1.4). Catalysed by dihydrolipoyl dehydrogenase: lpdA.
- [Dihydrolipoyllysine-residue succinyltransferase] S-glutaryldihydrolipoyllysine => Enzyme N6-(dihydrolipoyl)lysine + Glutaryl-CoA. Glutaryl-CoA + Enzyme N6-(dihydrolipoyl)lysine <=> CoA + [Dihydrolipoyllysine-residue succinyltransferase] S-glutaryldihydrolipoyllysine (R02571, EC 2.3.1.61). Catalysed by 2-oxoglutarate dehydrogenase E2 component (dihydrolipoamide succinyltransferase): odhB (J4772_04030).
- [Dihydrolipoyllysine-residue succinyltransferase] S-succinyldihydrolipoyllysine => Succinyl-CoA + Enzyme N6-(dihydrolipoyl)lysine. Succinyl-CoA + Enzyme N6-(dihydrolipoyl)lysine <=> CoA + [Dihydrolipoyllysine-residue succinyltransferase] S-succinyldihydrolipoyllysine (R02570, EC 2.3.1.61). Catalysed by 2-oxoglutarate dehydrogenase E2 component (dihydrolipoamide succinyltransferase): odhB.

Modules complete in this genome
- Lipoic acid biosynthesis, plants and bacteria, octanoyl-ACP => dihydrolipoyl-E2/H (M00881)
